Organism: Afipia carboxidovorans OM5. Proteins placed by automatic annotation (unreviewed entries).

Member: 6-carboxytetrahydropterin synthase (EC 4.1.2.50). Genes: OCA5_c10910 (B6JI63)
  7,8-dihydroneopterin 3'-triphosphate + H2O = 6-carboxy-5,6,7,8-tetrahydropterin + triphosphate + acetaldehyde + 2 H(+) [RHEA:27966]
Member: 7-carboxy-7-deazaguanine synthase (EC 4.3.99.3). Genes: queE (OCA5_c10920, B6JI62)
  6-carboxy-5,6,7,8-tetrahydropterin + H(+) = 7-carboxy-7-carbaguanine + NH4(+) [RHEA:27974]
Member: 7-cyano-7-deazaguanine synthase (EC 6.3.4.20). Genes: queC (OCA5_c19250, F8BUY4)
  7-carboxy-7-carbaguanine + NH4(+) + 2 ATP = 7-cyano-7-carbaguanine + 2 AMP + 2 diphosphate + 2 H(+) [RHEA:27982]

Pathway: 7-cyano-7-deazaguanine biosynthesis (purine metabolism) in Afipia carboxidovorans OM5.
